EMBL GEMs Altererythrobacter ishigakiensis NBRC 107699: Glycine and Serine Metabolism
Organism: Altererythrobacter ishigakiensis NBRC 107699
10 reactions and 10 genes.
The model file names no subsystems; reactions are grouped by the subsystem or pathway that their identifiers have in BiGG, VMH, KEGG or MetaCyc, so a group may be only a fragment of its pathway.

1. D-serine dehydrogenase
   Nicotinamide adenine dinucleotide phosphate + D-Serine <-> 2-Aminomalonate semialdehyde + H+ + Nicotinamide adenine dinucleotide phosphate - reduced  (cytosol)
   Genes: WP_067602745.1

2. L-serine dehydrogenase, EC 1.1.1.276
   Nicotinamide adenine dinucleotide phosphate + L-Serine <-> 2-Aminomalonate semialdehyde + H+ + Nicotinamide adenine dinucleotide phosphate - reduced  (cytosol)
   Genes: WP_067602745.1

3. Glycerate kinase, EC 2.7.1.31
   ATP + (R)-Glycerate -> D-Glycerate 2-phosphate + ADP + H+  (cytosol)

4. Phosphoglycerate dehydrogenase, EC 1.1.1.95
   3-Phospho-D-glycerate + Nicotinamide adenine dinucleotide -> 3-Phosphohydroxypyruvate + H+ + Nicotinamide adenine dinucleotide - reduced  (cytosol)
   Genes: WP_067599476.1 or WP_067602980.1

5. Phosphoserine transaminase, EC 2.6.1.52
   3-Phosphohydroxypyruvate + L-Glutamate -> 2-Oxoglutarate + O-Phospho-L-serine  (cytosol)
   Genes: WP_067601101.1

6. Phosphoserine phosphatase (L-serine), EC 3.1.3.3
   H2O + O-Phospho-L-serine -> Phosphate + L-Serine  (cytosol)
   Genes: WP_067602855.1

7. Glycine hydroxymethyltransferase, reversible, EC 2.1.2.1
   L-Serine + 5,6,7,8-Tetrahydrofolate <-> Glycine + H2O + 5,10-Methylenetetrahydrofolate  (cytosol)
   Genes: WP_067599915.1

8. Glycine C-acetyltransferase, EC 2.3.1.37
   Acetyl-CoA + Glycine <-> L-2-Amino-3-oxobutanoate + Coenzyme A  (cytosol)
   Genes: WP_067602962.1

9. L-serine deaminase, EC 4.3.1.19
   L-Serine -> Ammonium + Pyruvate  (cytosol)
   Genes: WP_067596561.1 or WP_067601286.1

10. L-threonine dehydrogenase, EC 1.1.1.103
   Nicotinamide adenine dinucleotide + L-Threonine -> L-2-Amino-3-oxobutanoate + H+ + Nicotinamide adenine dinucleotide - reduced  (cytosol)
   Genes: WP_067602965.1